Cell wall organisation > cell wall proteins > expansin activities > beta-like-class expansin
Citrus clementina, MapMan bin assignment (PLAZA 5.0)

Identifier: 21.4.2.4
Parent bin: Cell wall organisation > cell wall proteins > expansin activities

Genes assigned to this bin (5):
- LOC18042045 (expansin-like B1)
- LOC18044112 (expansin-like B1)
- LOC18048703 (expansin-like B1)
- LOC18048704 (expansin-like B1)
- LOC18050308 (expansin-like B1)
